A KEGG organism pathway
Organism: Phenylobacterium sp. NIBR 498073 (Prokaryotes > Bacteria > Alphaproteobacteria > Phenylobacterium)
Derived from the reference map by orthology, which does not show that the pathway is active here.
Only part of this genome's gene assignments is listed here.

Reactions:
D-Ribulose 5-phosphate <=> D-Xylulose 5-phosphate (R01529, EC 5.1.3.1). Catalysed by ribulose-phosphate 3-epimerase: rpe (O4N75_00045).

The pathway described above: Pentose and glucuronate interconversions - Phenylobacterium sp. NIBR 498073
KEGG pathway phey00040
Class: Metabolism > Carbohydrate metabolism
